Organism: Mus musculus (translated from human by orthology)

Regulation collected from pathway and interaction resources:
Aurkb (Aurora kinase B) activates [this gene product] [HINT, HPRD, IntAct, Lit-BM-17, PhosphoPoint, PhosphoSite, RLIMS-P, SIGNOR, Wang, dbPTM, iPTMnet, phosphoELM; PMID 15249581, 17956729, 18243099, 18946085, 20430883, 20739936, 21554500, 35271311, 15260989, 17099693, 21051298, 17241471, 17483322, 28004745, 18691976]
Ttk (Dual specificity protein kinase TTK) activates [this gene product] [ACSN, HPRD, PhosphoSite, SIGNOR, SPIKE, Wang, dbPTM, iPTMnet, phosphoELM; PMID 18243099, 19530738, 19228686, 18946085, 19007248]
Cdk1 (Cyclin-dependent kinase 1) acts on [this gene product] [PhosphoSite, RLIMS-P; PMID 20803554, 22383538, 17241471]
Nusap1 (Nucleolar and spindle-associated protein 1) activates [this gene product] [SPIKE; PMID 12963707]
Tpx2 (Targeting protein for Xklp2) activates [this gene product] [SPIKE; PMID 12389033]
Signalling regulators without a cited paper, each activates [this gene product]: Cenpa, Kif20a, Pbp2, Pebp1 [Wang]
Nfya (Nuclear transcription factor Y subunit alpha) induces transcription of [this gene product] [ORegAnno, DoRothEA confidence D; PMID 26170459]
Olig2 (Oligodendrocyte transcription factor 2) induces transcription of [this gene product] [Pavlidis2021; PMID 27165742]
Tp53 (Cellular tumor antigen p53) induces transcription of [this gene product] [ARACNe-GTEx, HTRI, HTRIdb, DoRothEA confidence D; PMID 16980608]
Phosphorylation at Thr94 by Ttk [PhosphoSite, SIGNOR, dbPTM, phosphoELM; PMID 19530738, 18243099]
Phosphorylation at Ser164 by Aurkb [HPRD, PhosphoSite]
Phosphorylation at Ser175 by Aurkb [HPRD, PhosphoSite, RLIMS-P, dbPTM; PMID 28004745, 15249581, 18691976]
Phosphorylation at Ser228 by Aurkb [HPRD, PhosphoSite, phosphoELM]; Cdk1 [PhosphoSite]
Phosphorylation at Ser239 by Ttk [PhosphoSite, SIGNOR; PMID 19530738]
Phosphorylation at Ser275 by Aurkb [HPRD, PhosphoSite, RLIMS-P; PMID 17483322]
Binding partners, no direction known: [this gene product] [HINT, HPRD; PMID 15249581, 17881355, 19530738]; Incenp [HINT, HPRD, IntAct, Lit-BM-17, Wang; PMID 15249581, 16571674, 17956729, 20739936, 32356865, 16239925, 17099693, 18946085, 19951914]

Target: Cdca8
Identifier: Q8BHX3
Protein name: Borealin